EMBL GEMs Mycobacterium obuense DSM 44075: Glycine and Serine Metabolism
Organism: Mycobacterium obuense DSM 44075
10 reactions and 14 genes.
The model file names no subsystems; reactions are grouped by the subsystem or pathway that their identifiers have in BiGG, VMH, KEGG or MetaCyc, so a group may be only a fragment of its pathway.

- Nicotinamide adenine dinucleotide phosphate + D-Serine <-> 2-Aminomalonate semialdehyde + H+ + Nicotinamide adenine dinucleotide phosphate - reduced in the cytosol. D-serine dehydrogenase, encoded by WP_048423381.1.
- Nicotinamide adenine dinucleotide phosphate + L-Serine <-> 2-Aminomalonate semialdehyde + H+ + Nicotinamide adenine dinucleotide phosphate - reduced in the cytosol. L-serine dehydrogenase (EC 1.1.1.276), encoded by WP_048423381.1.
- ATP + (R)-Glycerate -> D-Glycerate 2-phosphate + ADP + H+ in the cytosol. Glycerate kinase (EC 2.7.1.31), encoded by WP_048422890.1.
- 3-Phospho-D-glycerate + Nicotinamide adenine dinucleotide -> 3-Phosphohydroxypyruvate + H+ + Nicotinamide adenine dinucleotide - reduced in the cytosol. Phosphoglycerate dehydrogenase (EC 1.1.1.95), encoded by WP_046362357.1 or WP_048421721.1 or WP_048421753.1.
- 3-Phosphohydroxypyruvate + L-Glutamate -> 2-Oxoglutarate + O-Phospho-L-serine in the cytosol. Phosphoserine transaminase (EC 2.6.1.52), encoded by WP_048423932.1.
- H2O + O-Phospho-L-serine -> Phosphate + L-Serine in the cytosol. Phosphoserine phosphatase (L-serine) (EC 3.1.3.3), encoded by WP_046363620.1 or WP_048423368.1.
- L-Serine + 5,6,7,8-Tetrahydrofolate <-> Glycine + H2O + 5,10-Methylenetetrahydrofolate in the cytosol. Glycine hydroxymethyltransferase, reversible (EC 2.1.2.1), encoded by WP_048422939.1 or WP_048423874.1.
- L-Serine -> Ammonium + Pyruvate in the cytosol. L-serine deaminase (EC 4.3.1.19), encoded by WP_048422389.1 or WP_048423882.1 or WP_048424844.1.
- D-Serine -> Ammonium + Pyruvate in the cytosol. D-serine deaminase (EC 4.3.1.18), encoded by WP_048423882.1.
- Nicotinamide adenine dinucleotide + L-Threonine -> L-2-Amino-3-oxobutanoate + H+ + Nicotinamide adenine dinucleotide - reduced in the cytosol. L-threonine dehydrogenase (EC 1.1.1.103), encoded by WP_048422743.1.

Genes: WP_048423381.1, WP_048422939.1, WP_048423874.1, WP_048422890.1, WP_046362357.1, WP_048421721.1, WP_048421753.1, WP_048423932.1, WP_046363620.1, WP_048423368.1, WP_048423882.1, WP_048422389.1, WP_048424844.1, WP_048422743.1